MapMan bin: Coenzyme metabolism > FMN/FAD biosynthesis > FAD pyrophosphatase
Species: Utricularia gibba
Database: MapMan bin assignment (PLAZA 5.0)
Identifier: 7.10.12
Parent bin: Coenzyme metabolism > FMN/FAD biosynthesis

Genes assigned to this bin (1):
- unitig_748.g7589
